Sulfur metabolism - Turneriella parva
KEGG pathway tpx00920
Organism: Turneriella parva (Prokaryotes > Bacteria > Spirochaetota > Turneriella)
Derived from the reference map by orthology, which does not show that the pathway is active here.
Class: Metabolism > Energy metabolism

Cysteine biosynthesis, serine => cysteine (module M00021, complete in this genome)
1) L-Serine => O-Acetyl-L-serine. L-Serine + Acetyl-CoA <=> O-Acetyl-L-serine + CoA (R00586, EC 2.3.1.30). Catalysed by serine O-acetyltransferase: Turpa_0375.
2) O-Acetyl-L-serine + Hydrogen sulfide => L-Cysteine. O-Acetyl-L-serine + Hydrogen sulfide <=> L-Cysteine + Acetate (R00897, EC 2.5.1.47). Catalysed by cysteine synthase: Turpa_2723.

Assimilatory sulfate reduction, sulfate => H2S (module M00176, partly present)
1) Sulfate <=> Adenylyl sulfate. ATP + Sulfate <=> Diphosphate + Adenylyl sulfate (R00529, EC 2.7.7.4). Catalysed by sulfate adenylyltransferase subunit 1: Turpa_3806; sulfate adenylyltransferase subunit 2: Turpa_3805.
2) Adenylyl sulfate => 3'-Phosphoadenylyl sulfate. Reaction R00509. No gene is listed for this step.
3) 3'-Phosphoadenylyl sulfate => Sulfite. Thioredoxin + 3'-Phosphoadenylyl sulfate <=> Thioredoxin disulfide + Sulfite + Adenosine 3',5'-bisphosphate (R02021, EC 1.8.4.8). Catalysed by phosphoadenosine phosphosulfate reductase: Turpa_3804.
4) Sulfite <=> Hydrogen sulfide. Hydrogen sulfide + 6 Oxidized ferredoxin + 3 H2O <=> Sulfite + 6 Reduced ferredoxin + 6 H+ (R00859, EC 1.8.7.1). Catalysed by sulfite reductase (ferredoxin): Turpa_3809.

Further reactions
* 3'-Phosphoadenylyl sulfate => Adenylyl sulfate. 3'-Phosphoadenylyl sulfate + H2O <=> Adenylyl sulfate + Orthophosphate (R00508, EC 3.1.3.7). Catalysed by 3'(2'), 5'-bisphosphate nucleotidase: Turpa_0378; bifunctional oligoribonuclease and PAP phosphatase NrnA: Turpa_3657.
* O-Succinyl-L-homoserine + Hydrogen sulfide => Succinate + L-Homocysteine. O-Succinyl-L-homoserine + Hydrogen sulfide <=> L-Homocysteine + Succinate (R01288, EC 2.5.1.48). Catalysed by cystathionine gamma-synthase: Turpa_0097.
* Hydrogen sulfide => Polysulfide. n Hydrogen sulfide + n Quinone <=> Polysulfide + n Hydroquinone (R10152, EC 1.8.5.4). Catalysed by sulfide:quinone oxidoreductase: Turpa_2343.
* L-Homoserine => O-Succinyl-L-homoserine. Succinyl-CoA + L-Homoserine <=> CoA + O-Succinyl-L-homoserine (R01777, EC 2.3.1.46). Catalysed by homoserine O-acetyltransferase/O-succinyltransferase: Turpa_0662.

Other genes on the map
* Turpa_3730: sulfate ABC transporter, ATPase subunit [K02045; EC 7.3.2.3]
* Turpa_3732: sulfate ABC transporter, inner membrane subunit CysT [K02046]
* Turpa_3734: sulfate ABC transporter, periplasmic sulfate-binding protein [K23163]

Modules complete in this genome
* Cysteine biosynthesis, serine => cysteine (M00021)
